Dafachronic acid biosynthesis in Amphilophus citrinellus

Class: Steroid hormone biosynthesis. Proteins placed by automatic annotation (unreviewed entries).

Member: cholesterol 7-desaturase (EC 1.14.19.21). Genes: ENSACIG00000021112.1 (A0A3Q0SWV9)
  cholesterol + NADPH + O2 + H(+) = 7-dehydrocholesterol + NADP(+) + 2 H2O [RHEA:45024]
  cholesterol + NADH + O2 + H(+) = 7-dehydrocholesterol + NAD(+) + 2 H2O [RHEA:51644]
